Biosynthesis of unsaturated fatty acids in unclassified Lachnospiraceae (metagenomic species pangenome msp_1527)
Subsystem of Gut microbiome atlas model msp_1527, a genome-scale metabolic model of unclassified Lachnospiraceae (metagenomic species pangenome msp_1527). It holds 6 reactions.
The model file names no subsystems; reactions are grouped by the subsystem or pathway that their identifiers have in BiGG, VMH, KEGG or MetaCyc, so a group may be only a fragment of its pathway.

reaction | equation | compartment | EC | gene rule | PMID
rxn07573 | NADPH + H+ + 3-Oxostearoyl-CoA => NADP + 3-Hydroxystearoyl-CoA | cytosol | 1.1.1.- | - | -
fatty-acid-CoA thioesterase (octadecanoate) | H2O + strcoa => CoA + H+ + ocdca | cytosol | 3.1.2.2 | - | -
Oleoyl-CoA hydrolase | H2O + Oleoyl-CoA => CoA + H+ + Oleate | cytosol | 3.1.2.2 | - | -
Linoleoyl-CoA hydrolase | H2O + Linoleoyl-CoA => CoA + H+ + Linoleate | cytosol | 3.1.2.2 | - | -
rxn11713 | H2O + alpha-Linolenoyl-CoA => CoA + H+ + Linolenate | cytosol | 3.1.2.2 | - | -
rxn11716 | H2O + gamma-Linolenoyl-CoA => CoA + H+ + Gamolenic acid | cytosol | 3.1.2.2 | - | -